A KEGG organism pathway
Organism: Podospora anserina (Eukaryotes > Fungi > Ascomycetes > Sordariomycetes)
Projected from a reference pathway through KEGG orthologs, so not all of it need apply to this organism.

Interactions and regulation (reference wiring, genes placed by orthology):
Key: -> activation, -| inhibition, => induced expression, =| repressed expression, --- binding, -+- dissociation, ..> indirect effect, -/- lost interaction, ... state change.
PODANSg3746 [KRAS]/PODANSg7887 [KRAS] -> PODANSg4388 [PKA]/PODANSg5290 [PKA]
PODANSg4388 [PKA]/PODANSg5290 [PKA] -| PODANSg5492 [ULK2]; PODANSg2890 [ATG13] (phosphorylation, indirect effect)
PODANSg2890 [ATG13] -> PODANSg9236 [ATG9]; PODANSg5492 [ULK2]; PODANSg4548 [ATG17]
PODANSg5492 [ULK2] -> PODANSg9236 [ATG9]; PODANSg9159 [ATG2] (phosphorylation)
PODANSg9159 [ATG2] -> PODANSg9236 [ATG9]; PODANSg6929 [WIPI1_2]
PODANSg9236 [ATG9] --- PODANSg6999 [ATG27]; PODANSg2147 [ATG11]
PODANSg9236 [ATG9] -> PODANSg6929 [WIPI1_2]
PODANSg4548 [ATG17] -> PODANSg9236 [ATG9]
PODANSg3950 [RAPTOR] --- PODANSg0985 [MTOR]
PODANSg9098 [MLST8] --- PODANSg0985 [MTOR]
the complex of PODANSg5492 [ULK2] + PODANSg7863 [SNF1] + PODANSg6989 [SAK1] -> PODANSg7863 [SNF1] (phosphorylation)
PODANSg7863 [SNF1] -> PODANSg5492 [ULK2] (indirect effect)
PODANSg234 [ACTR2] group (PODANSg234 [ACTR2], PODANSg6587 [ACTR3], PODANSg6933 [ARPC5], PODANSg063 [ARPC4], PODANSg1055 [ARPC3], PODANSg09990 [ARPC1A_B], PODANSg4244 [ARPC2]) -> PODANSg2147 [ATG11]
PODANSg1677 [SPT]/PODANSg5077 [SPT] -| the complex of PODANSg3950 [RAPTOR] + PODANSg0985 [MTOR] + PODANSg9098 [MLST8]
the complex of PODANSg3950 [RAPTOR] + PODANSg0985 [MTOR] + PODANSg9098 [MLST8] -> PODANSg5603 [SCH9] (phosphorylation)
the complex of PODANSg3950 [RAPTOR] + PODANSg0985 [MTOR] + PODANSg9098 [MLST8] -| PODANSg2890 [ATG13] (phosphorylation)
PODANSg5603 [SCH9] -| PODANSg4278 [RIM15]
the complex of PODANSg8906 [EIF2AK4] + PODANSg7134 [EIF2S1] + PODANSg3950 [RAPTOR] + PODANSg0985 [MTOR] + PODANSg9098 [MLST8] -| PODANSg8906 [EIF2AK4] (phosphorylation)
PODANSg8906 [EIF2AK4] -> PODANSg7134 [EIF2S1] (phosphorylation)
the complex of PODANSg7150 [IGBP1] + PODANSg3950 [RAPTOR] + PODANSg0985 [MTOR] + PODANSg9098 [MLST8] + PODANSg7349 [PPP2C] -> PODANSg7150 [IGBP1] (phosphorylation)
PODANSg7150 [IGBP1] -> PODANSg7349 [PPP2C]
PODANSg7349 [PPP2C] -| PODANSg5492 [ULK2] (dephosphorylation, indirect effect)
PODANSg5245 [TIPRL] -| PODANSg7150 [IGBP1]
PODANSg5800 [BECN] --- PODANSg4500 [PIK3C3]
PODANSg4500 [PIK3C3] -> 1-Phosphatidyl-D-myo-inositol (phosphorylation)
PODANS72p193 [IPMK] -| 1-Phosphatidyl-1D-myo-inositol 3-phosphate (indirect effect)
1-Phosphatidyl-1D-myo-inositol 3-phosphate -> PODANSg6929 [WIPI1_2]
PODANSg5062 [MTMR6_7_8] -> 1-Phosphatidyl-1D-myo-inositol 3-phosphate (dephosphorylation)
PODANSg7001 [IP6K] -| 1-Phosphatidyl-1D-myo-inositol 3-phosphate (indirect effect)
PODANSg7965 [ATG7] -> PODANSg3117 [ATG12]; PODANSg6353 [GABARAP]
PODANSg09988 [ATG10L] -> PODANSg3117 [ATG12]
PODANSg7801 [ATG5] --- PODANSg3117 [ATG12]
the complex of PODANSg3117 [ATG12] + PODANSg7801 [ATG5] -> PODANSg6353 [GABARAP] (indirect effect)
the complex of PODANSg3117 [ATG12] + PODANSg7801 [ATG5] -> PODANSg029 [ATG3]
PODANSg029 [ATG3] -> PODANSg6353 [GABARAP]
PODANSg9224 [ATG4] -> PODANSg6353 [GABARAP]
PODANSg9224 [ATG4] -| the complex of Phosphatidylethanolamine + PODANSg6353 [GABARAP]

Genes:
PODANSg3746: hypothetical protein [K07827]
PODANSg7887: hypothetical protein [K07827]
PODANSg4388: hypothetical protein [K04345; EC 2.7.11.11]
PODANSg5290: hypothetical protein [K04345; EC 2.7.11.11]
PODANSg6989: hypothetical protein [K21157; EC 2.7.11.1]
PODANSg7863: hypothetical protein [K12761; EC 2.7.11.1]
PODANSg5492: hypothetical protein [K08269; EC 2.7.11.1]
PODANSg2890: hypothetical protein [K08331]
PODANSg4548: hypothetical protein [K08329]
PODANSg9236: hypothetical protein [K17907]
PODANSg9159: hypothetical protein [K17906]
PODANSg6929: hypothetical protein [K17908]
PODANSg6999: hypothetical protein [K21141]
PODANSg2147: hypothetical protein [K08330]
PODANSg234: hypothetical protein [K17260]
PODANSg6587: hypothetical protein [K18584]
PODANSg09990: hypothetical protein [K05757]
PODANSg4244: hypothetical protein [K05758]
PODANSg1055: hypothetical protein [K05756]
PODANSg063: hypothetical protein [K05755]
PODANSg6933: hypothetical protein [K05754]
PODANSg5603: hypothetical protein [K19800; EC 2.7.11.1]
PODANSg1677: hypothetical protein [K00654; EC 2.3.1.50]
PODANSg5077: hypothetical protein [K00654; EC 2.3.1.50]
PODANSg3950: hypothetical protein [K07204]
PODANSg0985: hypothetical protein [K07203; EC 2.7.11.1]
PODANSg9098: hypothetical protein [K08266]
PODANSg7150: hypothetical protein [K17606]
PODANSg7349: hypothetical protein [K04382; EC 3.1.3.16]
PODANSg5245: hypothetical protein [K17607]
PODANSg4278: hypothetical protein [K12767; EC 2.7.11.36]
PODANSg8906: hypothetical protein [K16196; EC 2.7.11.1]
PODANSg7134: hypothetical protein [K03237]
PODANSg5096: hypothetical protein [K06655; EC 2.7.11.22]
PODANSg4215: hypothetical protein [K21197]
PODANSg6353: hypothetical protein [K08341]
PODANSg5800: hypothetical protein [K08334]
PODANSg4500: hypothetical protein [K00914; EC 2.7.1.137]
PODANS72p193: hypothetical protein [K00915; EC 2.7.1.140, 2.7.1.151]
PODANSg7001: hypothetical protein [K07756; EC 2.7.4.21]
PODANSg5062: hypothetical protein [K18083; EC 3.1.3.64, 3.1.3.95]
PODANSg3117: hypothetical protein [K08336]
PODANSg7965: hypothetical protein [K08337]
PODANSg09988: hypothetical protein [K17888]
PODANSg7801: hypothetical protein [K08339]
PODANSg029: hypothetical protein [K08343]
PODANSg9224: hypothetical protein [K08342; EC 3.4.22.-]
PODANSg4762: hypothetical protein [K08502]
PODANSg5801: hypothetical protein [K08493]
PODANSg5082: hypothetical protein [K08516]
PODANSg7055: hypothetical protein [K06027; EC 3.6.4.6]
PODANSg6491: hypothetical protein [K15296]
PODANSg8140: hypothetical protein [K07897; EC 3.6.5.2]
PODANSg5716: hypothetical protein [K20195]
PODANSg6826: hypothetical protein [K20179]
PODANSg5034: hypothetical protein [K20180]
PODANSg5228: hypothetical protein [K20181]
PODANSg5635: hypothetical protein [K20182]
PODANSg9078: hypothetical protein [K20177]
PODANSg09922: hypothetical protein [K20178]
PODANSg6349: hypothetical protein [K20183]
PODANSg1133: hypothetical protein [K20184]
PODANSg4818: hypothetical protein [K12479]
PODANSg1740: hypothetical protein [K01381; EC 3.4.23.25]
PODANSg6547: hypothetical protein [K01381; EC 3.4.23.25]
PODANSg2023: hypothetical protein [K01336; EC 3.4.21.48, 3.4.21.-]
PODANSg2598: hypothetical protein [K01336; EC 3.4.21.48, 3.4.21.-]
PODANSg5425: hypothetical protein [K17900; EC 3.1.1.3]
PODANSg10153: hypothetical protein [K06902]
PODANSg609: hypothetical protein [K14209]
PODANSg8390: hypothetical protein [K14209]

Name of this pathway: Autophagy - yeast - Podospora anserina
KEGG pathway pan04138
Class: Cellular Processes > Transport and catabolism
